A KEGG organism pathway
Organism: Thiothrix winogradskyi (Prokaryotes > Bacteria > other Gammaproteobacteria > Thiothrix)
Genes are placed on KEGG's reference pathway by orthology. The organism may not use every step.

[Reaction sequence 1]
1) Oxaloacetate + Propanoyl-CoA <=> 2-Methylcitrate. 2-Methylcitrate + CoA <=> Propanoyl-CoA + Oxaloacetate + H2O (R00931, EC 2.3.3.5). Catalysed by 2-methylcitrate synthase: prpC (L2Y54_14055).
2) 2-Methylcitrate => 2-Methyl-trans-aconitate. 2-Methylcitrate <=> 2-Methyl-trans-aconitate + H2O (R11263, EC 4.2.1.117). Catalysed by 2-methylcitrate dehydratase (2-methyl-trans-aconitate forming): acnD (L2Y54_14060).
3) 2-Methyl-trans-aconitate <=> (Z)-But-2-ene-1,2,3-tricarboxylate (R11264, EC 5.3.3.-). Catalysed by 2-methylaconitate isomerase: prpF (L2Y54_14065).
4) (Z)-But-2-ene-1,2,3-tricarboxylate <=> (2S,3R)-3-Hydroxybutane-1,2,3-tricarboxylate. (2S,3R)-3-Hydroxybutane-1,2,3-tricarboxylate <=> (Z)-But-2-ene-1,2,3-tricarboxylate + H2O (R04425, EC 4.2.1.99). Catalysed by aconitate hydratase 2 / 2-methylisocitrate dehydratase: acnB (L2Y54_16980).
5) (2S,3R)-3-Hydroxybutane-1,2,3-tricarboxylate <=> Succinate. (2S,3R)-3-Hydroxybutane-1,2,3-tricarboxylate <=> Pyruvate + Succinate (R00409, EC 4.1.3.30). Catalysed by isocitrate/methylisocitrate lyase: aceA (L2Y54_19450); methylisocitrate lyase: prpB (L2Y54_14050).
6) Succinate => Fumarate. Quinone + Succinate <=> Hydroquinone + Fumarate (R02164, EC 1.3.5.1). Catalysed by succinate dehydrogenase flavoprotein subunit: sdhA (L2Y54_12470); succinate dehydrogenase iron-sulfur subunit: L2Y54_12465; succinate dehydrogenase cytochrome b subunit: sdhC (L2Y54_12480); succinate dehydrogenase membrane anchor subunit: sdhD (L2Y54_10030), sdhD (L2Y54_12475).
7) Fumarate => (S)-Malate. (S)-Malate <=> Fumarate + H2O (R01082, EC 4.2.1.2). Catalysed by fumarate hydratase, class I: L2Y54_12610.
8) (S)-Malate => Oxaloacetate. (S)-Malate + Quinone <=> Oxaloacetate + Hydroquinone (R00361, EC 1.1.5.4). Catalysed by malate dehydrogenase (quinone): mqo (L2Y54_19455).

[Further reactions]
- Propanoyl-CoA <=> Propionyladenylate. Propionyladenylate + CoA <=> AMP + Propanoyl-CoA (R00926, EC 6.2.1.1, 6.2.1.17). Catalysed by acetyl-CoA synthetase: acs (L2Y54_01400); propionyl-CoA synthetase: L2Y54_14070.
- Propionyladenylate <=> Propanoate. ATP + Propanoate <=> Diphosphate + Propionyladenylate (R01354, EC 6.2.1.1, 6.2.1.17). Catalysed by acetyl-CoA synthetase: acs; propionyl-CoA synthetase: L2Y54_14070.
- Propanoyl-CoA => 2-Oxobutanoate. 2 Oxidized ferredoxin + 2-Oxobutanoate + CoA <=> 2 Reduced ferredoxin + Propanoyl-CoA + CO2 + 2 H+ (R01199, EC 1.2.7.1). Catalysed by pyruvate ferredoxin oxidoreductase alpha subunit: porA (L2Y54_04055); pyruvate ferredoxin oxidoreductase beta subunit: L2Y54_04050; pyruvate ferredoxin oxidoreductase gamma subunit: L2Y54_04060.
- Propanoyl phosphate <=> Propanoyl-CoA. Propanoyl-CoA + Orthophosphate <=> Propanoyl phosphate + CoA (R00921, EC 2.3.1.8). Catalysed by phosphate acetyltransferase: pta (L2Y54_12390).
- Enzyme N6-(dihydrolipoyl)lysine => Enzyme N6-(lipoyl)lysine. Enzyme N6-(dihydrolipoyl)lysine + NAD+ <=> Enzyme N6-(lipoyl)lysine + NADH + H+ (R07618, EC 1.8.1.4). Catalysed by dihydrolipoyl dehydrogenase: lpdA (L2Y54_04235), lpdA (L2Y54_17000), lpdA (L2Y54_17160).
- Propanoate <=> Propanoyl phosphate. ATP + Propanoate <=> ADP + Propanoyl phosphate (R01353, EC 2.7.2.1). Catalysed by acetate kinase: L2Y54_12395.
- Propenoyl-CoA => Propanoyl-CoA. Propanoyl-CoA + NADP+ <=> Propenoyl-CoA + NADPH + H+ (R00919, EC 1.3.1.-). Catalysed by acrylyl-CoA reductase (NADPH): L2Y54_02285.
- beta-Alanine <=> 3-Oxopropanoate. beta-Alanine + 2-Oxoglutarate <=> 3-Oxopropanoate + L-Glutamate (R00908, EC 2.6.1.19). Catalysed by 4-aminobutyrate aminotransferase / (S)-3-amino-2-methylpropionate transaminase / 5-aminovalerate transaminase: gabT (L2Y54_18305).
- Acetyl-CoA => Malonyl-CoA. ATP + Acetyl-CoA + HCO3- <=> ADP + Orthophosphate + Malonyl-CoA (R00742, EC 6.4.1.2). Catalysed by acetyl-CoA carboxylase, biotin carboxylase subunit: accC (L2Y54_15045); acetyl-CoA carboxylase carboxyl transferase subunit alpha: L2Y54_15200; acetyl-CoA carboxylase carboxyl transferase subunit beta: accD (L2Y54_10790); acetyl-CoA carboxylase biotin carboxyl carrier protein: accB (L2Y54_15040).
- Succinate <=> Succinyl-CoA. ATP + Succinate + CoA <=> ADP + Orthophosphate + Succinyl-CoA (R00405, EC 6.2.1.5). Catalysed by succinyl-CoA synthetase alpha subunit: sucD (L2Y54_16990); succinyl-CoA synthetase beta subunit: sucC (L2Y54_16995).
- Glycerone phosphate => Methylglyoxal. Glycerone phosphate <=> Methylglyoxal + Orthophosphate (R01016, EC 4.2.3.3). Catalysed by methylglyoxal synthase: L2Y54_05250.

Name of this pathway: Propanoate metabolism - Thiothrix winogradskyi
KEGG pathway twn00640
Class: Metabolism > Carbohydrate metabolism

[Modules complete in this genome]
- Methylcitrate cycle (M00982)
